# Phenylalanine, tyrosine and tryptophan biosynthesis - Candidatus Blochmanniella vafra
KEGG pathway bva00400
Organism: Candidatus Blochmanniella vafra (Prokaryotes > Bacteria > Enterobacteria > Blochmanniella)
Derived from the reference map by orthology, which does not show that the pathway is active here.
Class: Metabolism > Amino acid metabolism

Shikimate pathway, phosphoenolpyruvate + erythrose-4P => chorismate (module M00022, complete in this genome):
(1) Phosphoenolpyruvate + D-Erythrose 4-phosphate => 2-Dehydro-3-deoxy-D-arabino-heptonate 7-phosphate. Phosphoenolpyruvate + D-Erythrose 4-phosphate + H2O <=> 2-Dehydro-3-deoxy-D-arabino-heptonate 7-phosphate + Orthophosphate (R01826, EC 2.5.1.54). Catalysed by 3-deoxy-7-phosphoheptulonate synthase: aroF (BVAF_178).
(2) 2-Dehydro-3-deoxy-D-arabino-heptonate 7-phosphate => 3-Dehydroquinate. 2-Dehydro-3-deoxy-D-arabino-heptonate 7-phosphate <=> 3-Dehydroquinate + Orthophosphate (R03083, EC 4.2.3.4). Catalysed by 3-dehydroquinate synthase: aroB (BVAF_573).
(3) 3-Dehydroquinate <=> 3-Dehydroshikimate. 3-Dehydroquinate <=> 3-Dehydroshikimate + H2O (R03084, EC 4.2.1.10). Catalysed by 3-dehydroquinate dehydratase II: aroQ (BVAF_296).
(4) 3-Dehydroshikimate <=> Shikimate. Shikimate + NADP+ <=> 3-Dehydroshikimate + NADPH + H+ (R02413, EC 1.1.1.25). Catalysed by shikimate dehydrogenase: aroE (BVAF_222).
(5) Shikimate => Shikimate 3-phosphate. ATP + Shikimate <=> ADP + Shikimate 3-phosphate (R02412, EC 2.7.1.71). Catalysed by shikimate kinase: aroK (BVAF_574).
(6) Shikimate 3-phosphate <=> 5-O-(1-Carboxyvinyl)-3-phosphoshikimate. Phosphoenolpyruvate + Shikimate 3-phosphate <=> Orthophosphate + 5-O-(1-Carboxyvinyl)-3-phosphoshikimate (R03460, EC 2.5.1.19). Catalysed by 3-phosphoshikimate 1-carboxyvinyltransferase: aroA (BVAF_385).
(7) 5-O-(1-Carboxyvinyl)-3-phosphoshikimate => Chorismate. 5-O-(1-Carboxyvinyl)-3-phosphoshikimate <=> Chorismate + Orthophosphate (R01714, EC 4.2.3.5). Catalysed by chorismate synthase: aroC (BVAF_501).

Tryptophan biosynthesis, chorismate => tryptophan (module M00023, complete in this genome):
(1) Chorismate => Anthranilate. Chorismate + Ammonia <=> Anthranilate + Pyruvate + H2O (R00985, EC 4.1.3.27). Catalysed by anthranilate synthase component I: trpE (BVAF_427); anthranilate synthase component II: trpG (BVAF_428). Alternatively: Chorismate + L-Glutamine <=> Anthranilate + Pyruvate + L-Glutamate (R00986, EC 4.1.3.27). Catalysed by anthranilate synthase component I: trpE; anthranilate synthase component II: trpG.
(2) Anthranilate <=> N-(5-Phospho-D-ribosyl)anthranilate. N-(5-Phospho-D-ribosyl)anthranilate + Diphosphate <=> Anthranilate + 5-Phospho-alpha-D-ribose 1-diphosphate (R01073, EC 2.4.2.18). Catalysed by anthranilate phosphoribosyltransferase: trpD (BVAF_429).
(3) N-(5-Phospho-D-ribosyl)anthranilate <=> 1-(2-Carboxyphenylamino)-1-deoxy-D-ribulose 5-phosphate (R03509, EC 5.3.1.24). Catalysed by indole-3-glycerol phosphate synthase / phosphoribosylanthranilate isomerase: trpC (BVAF_430).
(4) 1-(2-Carboxyphenylamino)-1-deoxy-D-ribulose 5-phosphate <=> Indoleglycerol phosphate. 1-(2-Carboxyphenylamino)-1-deoxy-D-ribulose 5-phosphate <=> Indoleglycerol phosphate + CO2 + H2O (R03508, EC 4.1.1.48). Catalysed by indole-3-glycerol phosphate synthase / phosphoribosylanthranilate isomerase: trpC.
(5) Indoleglycerol phosphate <=> L-Tryptophan. L-Serine + Indoleglycerol phosphate <=> L-Tryptophan + D-Glyceraldehyde 3-phosphate + H2O (R02722, EC 4.2.1.20). Catalysed by tryptophan synthase alpha chain: trpA (BVAF_432); tryptophan synthase beta chain: trpB (BVAF_431).

Phenylalanine biosynthesis, chorismate => phenylpyruvate => phenylalanine (module M00024, partly present):
(1) Chorismate <=> Prephenate (R01715, EC 5.4.99.5). Catalysed by chorismate mutase / prephenate dehydratase: pheA (BVAF_180); chorismate mutase / prephenate dehydrogenase: tyrA (BVAF_179).
(2) Prephenate => Phenylpyruvate. Prephenate <=> Phenylpyruvate + H2O + CO2 (R01373, EC 4.2.1.51). Catalysed by chorismate mutase / prephenate dehydratase: pheA.
(3) Phenylpyruvate <=> L-Phenylalanine. L-Phenylalanine + 2-Oxoglutarate <=> Phenylpyruvate + L-Glutamate (R00694, EC 2.6.1.1, 2.6.1.9). Catalysed by aspartate aminotransferase: aspC (BVAF_423); histidinol-phosphate aminotransferase: hisC (BVAF_465).

Tyrosine biosynthesis, chorismate => HPP => tyrosine (module M00025, partly present):
(1) Chorismate <=> Prephenate. Reaction R01715 (pheA, tyrA), as in step 1 of module M00024.
(2) Prephenate <=> 3-(4-Hydroxyphenyl)pyruvate. Prephenate + NAD+ <=> 3-(4-Hydroxyphenyl)pyruvate + CO2 + NADH + H+ (R01728, EC 1.3.1.12). Catalysed by chorismate mutase / prephenate dehydrogenase: tyrA.
(3) 3-(4-Hydroxyphenyl)pyruvate <=> L-Tyrosine. L-Tyrosine + 2-Oxoglutarate <=> 3-(4-Hydroxyphenyl)pyruvate + L-Glutamate (R00734, EC 2.6.1.1, 2.6.1.9). Catalysed by aspartate aminotransferase: aspC; histidinol-phosphate aminotransferase: hisC.

Further reactions:
* L-Arogenate => L-Phenylalanine. L-Arogenate <=> L-Phenylalanine + H2O + CO2 (R00691, EC 4.2.1.51). Catalysed by chorismate mutase / prephenate dehydratase: pheA.
* Indoleglycerol phosphate <=> Indole. Indoleglycerol phosphate <=> Indole + D-Glyceraldehyde 3-phosphate (R02340, EC 4.2.1.20). Catalysed by tryptophan synthase alpha chain: trpA; tryptophan synthase beta chain: trpB.
* Indole => L-Tryptophan. L-Serine + Indole <=> L-Tryptophan + H2O (R00674, EC 4.2.1.20). Catalysed by tryptophan synthase alpha chain: trpA; tryptophan synthase beta chain: trpB.

Modules complete in this genome:
* Shikimate pathway, phosphoenolpyruvate + erythrose-4P => chorismate (M00022)
* Tryptophan biosynthesis, chorismate => tryptophan (M00023)
